Organism: Acetivibrio ethanolgignens. Proteins placed by automatic annotation (unreviewed entries).

Sub-pathway: cob(II)yrinate a,c-diamide from sirohydrochlorin (anaerobic route)
Step 6 of 10: cobalt-precorrin-5B (C(1))-methyltransferase (EC 2.1.1.195). Genes: cbiD (ASU35_09335, A0A0V8QFG9)
  Co-precorrin-5B + S-adenosyl-L-methionine = Co-precorrin-6A + S-adenosyl-L-homocysteine [RHEA:26285]
Step 10 of 10: cobyrinate a,c-diamide synthase (glutamine-hydrolyzing) (EC 6.3.5.11). Genes: cbiA (ASU35_09310, A0A0V8QG07)
  cob(II)yrinate + 2 L-glutamine + 2 ATP + 2 H2O = cob(II)yrinate a,c diamide + 2 L-glutamate + 2 ADP + 2 phosphate + 2 H(+) [RHEA:26289]

Sub-pathway: adenosylcobalamin from cob(II)yrinate a,c-diamide
Step 5 of 7: adenosylcobinamide-phosphate guanylyltransferase (EC 2.7.7.62); adenosylcobinamide kinase (EC 2.7.1.156). Genes: ASU35_09365 (A0A0V8QFF8)
  adenosylcob(III)inamide phosphate + GTP + H(+) = adenosylcob(III)inamide-GDP + diphosphate [RHEA:22712]
  adenosylcob(III)inamide + ATP = adenosylcob(III)inamide phosphate + ADP + H(+) [RHEA:15769]
  adenosylcob(III)inamide + GTP = adenosylcob(III)inamide phosphate + GDP + H(+) [RHEA:15765]
Step 7 of 7: adenosylcobinamide-GDP ribazoletransferase (EC 2.7.8.26). Genes: cobS (ASU35_09360, A0A0V8QFW7)
  alpha-ribazole + adenosylcob(III)inamide-GDP = adenosylcob(III)alamin + GMP + H(+) [RHEA:16049]
  alpha-ribazole 5'-phosphate + adenosylcob(III)inamide-GDP = adenosylcob(III)alamin 5'-phosphate + GMP + H(+) [RHEA:23560]

Not placed at a step:
Member: threonine-phosphate decarboxylase (EC 4.1.1.81). Genes: ASU35_02950 (A0A0V8QCR5)
  O-phospho-L-threonine + H(+) = (R)-1-aminopropan-2-yl phosphate + CO2 [RHEA:11492]
Other members. Genes: ASU35_09320 (A0A0V8QFH7), cbiC (ASU35_09340, A0A0V8QFJ0), cobQ (ASU35_09375, A0A0V8QFL3), ASU35_09315 (A0A0V8QFL9), cobD (ASU35_09350, A0A0V8QFW3)

Pathway: adenosylcobalamin biosynthesis (cofactor biosynthesis) in Acetivibrio ethanolgignens.
